Menaquinone biosynthesis in Rhodonellum psychrophilum GCM71 = DSM 17998

Class: Quinol/quinone metabolism. Proteins placed by automatic annotation (unreviewed entries).

Sub-pathway: menaquinol from 1,4-dihydroxy-2-naphthoate
Step 1 of 2: 1,4-dihydroxy-2-naphthoate polyprenyltransferase (EC 2.5.1.74). Genes: menA (P872_10955, U5BKH6)
  an all-trans-polyprenyl diphosphate + 1,4-dihydroxy-2-naphthoate + H(+) = a 2-demethylmenaquinol + CO2 + diphosphate [RHEA:26478]
Step 2 of 2: demethylmenaquinone methyltransferase (EC 2.1.1.163). Genes: menG (P872_22465, U5C9H0)
  a 2-demethylmenaquinol + S-adenosyl-L-methionine = a menaquinol + S-adenosyl-L-homocysteine + H(+) [RHEA:42640]

Not placed at a step:
Member: 2-succinyl-5-enolpyruvyl-6-hydroxy-3-cyclohexene-1-carboxylic-acid synthase (EC 2.2.1.9). Genes: menD (P872_02620, U5C673)
  isochorismate + 2-oxoglutarate + H(+) = 5-enolpyruvoyl-6-hydroxy-2-succinyl-cyclohex-3-ene-1-carboxylate + CO2 [RHEA:25593]
Member: 1,4-dihydroxy-2-naphthoyl-CoA synthase (EC 4.1.3.36). Genes: menB (P872_15265, U5C5D0)
  2-succinylbenzoyl-CoA + H(+) = 1,4-dihydroxy-2-naphthoyl-CoA + H2O [RHEA:26562]
